Translation factors in Metamycoplasma hominis ATCC 23114

Genome GCF_000085865.1 (Mycoplasmota); 9 of 21 orthologous groups present.

- TufA, Translation elongation factor EF-Tu, a GTPase (COG0050): MHO_RS00285 (WP_012855329.1, 397 aa)
- Pth, Peptidyl-tRNA hydrolase (COG0193; EC 3.1.1.29): MHO_RS02365 (WP_012855695.1, 186 aa)
  an N-acyl-L-alpha-aminoacyl-tRNA + H2O = an N-acyl-L-amino acid + a tRNA + H(+)
- PrfA, Protein chain release factor RF1 (COG0216): MHO_RS00925 (WP_012855437.1, 359 aa)
- Efp, Translation elongation factor P (EF-P)/translation initiation factor 5A (eIF-5A) (COG0231): MHO_RS01025 (WP_012855456.1, 185 aa)
- Tsf, Translation elongation factor EF-Ts (COG0264): MHO_RS02785 (WP_012855773.1, 293 aa)
- InfC, Translation initiation factor IF-3 (COG0290): MHO_RS00700 (WP_012855404.1, 229 aa)
- InfA, Translation initiation factor IF-1 (COG0361): MHO_RS01575 (WP_012855552.1, 71 aa)
- FusA, Translation elongation factor EF-G, a GTPase (COG0480): MHO_RS00840 (WP_012855424.1, 697 aa)
- InfB, Translation initiation factor IF-2, a GTPase (COG0532): MHO_RS05885 (WP_012855795.1, 605 aa)
Not found in this genome: SUI1 (COG0023), SUI2 (COG1093), GCD2 (COG1184), PrfB (COG1186), eRF1 (COG1503), GCD7 (COG1601), TIF6 (COG1976), EFB1 (COG2092), SelB (COG3276), PrfC (COG4108), TEF1 (COG5256), GCD11 (COG5257)
